Pyridoxine 5'-phosphate biosynthesis in Neptuniibacter caesariensis

Class: Cofactor biosynthesis. Proteins placed by automatic annotation (unreviewed entries).

Sub-pathway: pyridoxine 5'-phosphate from D-erythrose 4-phosphate
Step 2 of 5: 4-phosphoerythronate dehydrogenase (EC 1.1.1.290). Genes: pdxB (MED92_13246, A0A7U8C4Y9)
  4-phospho-D-erythronate + NAD(+) = (R)-3-hydroxy-2-oxo-4-phosphooxybutanoate + NADH + H(+) [RHEA:18829]
Step 3 of 5: phosphoserine transaminase (EC 2.6.1.52). Genes: serC (MED92_16220, A0A7U8C3Z6)
  O-phospho-L-serine + 2-oxoglutarate = 3-phosphooxypyruvate + L-glutamate [RHEA:14329]
  4-(phosphooxy)-L-threonine + 2-oxoglutarate = (R)-3-hydroxy-2-oxo-4-phosphooxybutanoate + L-glutamate [RHEA:16573]
Step 4 of 5: 4-hydroxythreonine-4-phosphate dehydrogenase (EC 1.1.1.262). Genes: pdxA (MED92_16555, A0A7U8C6M4)
  4-(phosphooxy)-L-threonine + NAD(+) = 3-amino-2-oxopropyl phosphate + CO2 + NADH [RHEA:32275]
Step 5 of 5: pyridoxine 5'-phosphate synthase (EC 2.6.99.2). Genes: pdxJ (MED92_00899, A0A7U8C2M8)
  3-amino-2-oxopropyl phosphate + 1-deoxy-D-xylulose 5-phosphate = pyridoxine 5'-phosphate + phosphate + 2 H2O + H(+) [RHEA:15265]
